Fatty Acid Degradation in Pseudooceanicola marinus CECT 7751
Subsystem of EMBL GEMs Pseudooceanicola marinus CECT 7751, a genome-scale metabolic model of Pseudooceanicola marinus CECT 7751. It holds 3 reactions and 6 genes.
The model file names no subsystems; reactions are grouped by the subsystem or pathway that their identifiers have in BiGG, VMH, KEGG or MetaCyc, so a group may be only a fragment of its pathway.

- Crotonoyl-CoA + H+ + NADH → Butanoyl-CoA + NAD+ in the cytosol. Acyl-CoA dehydrogenase (butanoyl-CoA) (EC 1.3.99.2), encoded by WP_085886937.1 or WP_085888262.1.
- H+ + Trans-Hex-2-enoyl-CoA + NADH → Hexanoyl-CoA (n-C6:0CoA) + NAD+ in the cytosol. Acyl-CoA dehydrogenase (hexanoyl-CoA) (EC 1.3.1.44), encoded by WP_085886937.1 or WP_085889835.1.
- ATP + CoA + Tetradecanoate (n-C14:0) → AMP + Diphosphate + Tetradecanoyl-CoA (n-C14:0CoA) in the cytosol. Fatty acid  CoA ligase  tetradecanoate, encoded by WP_085886123.1 or WP_085887181.1 or WP_085889058.1.